UDP-alpha-D-xylose biosynthesis in Ptilonorhynchus violaceus

Class: Nucleotide-sugar biosynthesis. Proteins placed by automatic annotation (unreviewed entries).

Sub-pathway: UDP-alpha-D-xylose from UDP-alpha-D-glucuronate
Step 1 of 1: UDP-glucuronate decarboxylase (EC 4.1.1.35). Genes: Uxs1 (PTIVIO_R06925, A0A7K6BPQ6)
  UDP-alpha-D-glucuronate + H(+) = UDP-alpha-D-xylose + CO2 [RHEA:23916]
